(R)-pantothenate biosynthesis in Chimaeribacter arupi

Class: Cofactor biosynthesis. Proteins placed by automatic annotation (unreviewed entries).

Sub-pathway: (R)-pantoate from 3-methyl-2-oxobutanoate
Step 1 of 2: 3-methyl-2-oxobutanoate hydroxymethyltransferase (EC 2.1.2.11). Genes: panB (CYR34_15705, A0A2N5EKH0)
  (6R)-5,10-methylene-5,6,7,8-tetrahydrofolate + 3-methyl-2-oxobutanoate + H2O = 2-dehydropantoate + (6S)-5,6,7,8-tetrahydrofolate [RHEA:11824]
Step 2 of 2: 2-dehydropantoate 2-reductase (EC 1.1.1.169). Genes: CYR34_06610 (A0A2N5EQP7)
  (R)-pantoate + NADP(+) = 2-dehydropantoate + NADPH + H(+) [RHEA:16233]

Sub-pathway: beta-alanine from L-aspartate
Step 1 of 1: aspartate 1-decarboxylase (EC 4.1.1.11). Genes: panD (CYR34_15715, A0A2N5EKE4)
  L-aspartate + H(+) = beta-alanine + CO2 [RHEA:19497]

Sub-pathway: (R)-pantothenate from (R)-pantoate and beta-alanine
Step 1 of 1: pantoate--beta-alanine ligase (AMP-forming) (EC 6.3.2.1). Genes: panC (CYR34_15710, A0A2N5EKE7)
  (R)-pantoate + beta-alanine + ATP = (R)-pantothenate + AMP + diphosphate + H(+) [RHEA:10912]
